Folate Metabolism in Spirosoma rigui KCTC 12531
Subsystem of EMBL GEMs Spirosoma rigui KCTC 12531, a genome-scale metabolic model of Spirosoma rigui KCTC 12531. It holds 10 reactions and 8 genes.
The model file names no subsystems; reactions are grouped by the subsystem or pathway that their identifiers have in BiGG, VMH, KEGG or MetaCyc, so a group may be only a fragment of its pathway.

1. Glycolaldehyde dehydrogenase (GCALDD), EC 1.2.1.21
   Glycolaldehyde + H2O + NAD+ => Glycolate + 2 H+ + NADH  (cytosol)
   Genes: B5M14_RS15620

2. 2-amino-4-hydroxy-6-hydroxymethyldihydropteridine diphosphokinase (HPPK)
   ATP + 2 Amino 4 hydroxy 6 hydroxymethyl 7 8 dihydropteridine => AMP + H+ + 2 Amino 4 hydroxy 6 hydroxymethyl 7 8 dihydropteridine diphosphate  (cytosol)
   Genes: WP_080237340.1

3. Dihydropteroate synthase (FOLD3), EC 2.5.1.15
   4-Aminobenzoate + 2 Amino 4 hydroxy 6 hydroxymethyl 7 8 dihydropteridine diphosphate => Dihydropteroate + Diphosphate  (cytosol)
   Genes: folP

4. Methylenetetrahydrofolate dehydrogenase (NADP) (MTHFD), EC 1.5.1.5
   5,10-Methylenetetrahydrofolate + NADP+ <=> 5,10-Methenyltetrahydrofolate + NADPH  (cytosol)
   Genes: B5M14_RS17670

5. Methenyltetrahydrofolate cyclohydrolase (MTHFC), EC 3.5.4.9
   H2O + 5,10-Methenyltetrahydrofolate <=> 10-Formyltetrahydrofolate + H+  (cytosol)
   Genes: B5M14_RS17670

6. Formyltetrahydrofolate deformylase (FTHFD), EC 3.5.1.10
   10-Formyltetrahydrofolate + H2O => Formate + H+ + 5,6,7,8-Tetrahydrofolate  (cytosol)
   Genes: WP_080241552.1

7. Tetrahydrofolate aminomethyltransferase (THFAT), EC 2.1.2.10
   H2O + 5,10-Methenyltetrahydrofolate => 5-Formyltetrahydrofolate + H+  (cytosol)
   Genes: glyA

8. Aminomethyltransferase (FOMETRi), EC 2.1.2.10
   5-Formyltetrahydrofolate + H+ => H2O + 5,10-Methenyltetrahydrofolate  (cytosol)
   Genes: B5M14_RS06625

9. Dihydrofolate reductase (DHFOR2)
   7,8-Dihydrofolate + NADP+ <=> NADPH + Folate  (cytosol)
   Genes: B5M14_RS10930

10. Folate reductase (FOLR2), EC 1.5.1.3
   NADPH + Folate => 7,8-Dihydrofolate + NADP+  (cytosol)
   Genes: B5M14_RS10930

Genes: B5M14_RS10930, folP, B5M14_RS06625, WP_080241552.1, B5M14_RS15620, WP_080237340.1, B5M14_RS17670, glyA